4-aminobutanoate degradation I

Organism: Zea mays B73
Source: MaizeGDB_E2P2_B73 E2P2 pathway table (computationally predicted pathway/genome database)

Reaction steps:
1. 4-aminobutanoate + 2-oxoglutarate => succinate semialdehyde + L-glutamate (EC 2.6.1.19; GABATRANSAM-RXN)
   enzyme: 4-aminobutyrate--2-oxoglutarate transaminase, encoded by Zm00001eb070860, Zm00001eb091810, Zm00001eb093190, Zm00001eb134040, Zm00001eb171190, Zm00001eb187830, Zm00001eb193020, Zm00001eb233590, Zm00001eb233600, Zm00001eb281980, Zm00001eb307840, Zm00001eb339140, Zm00001eb361930, Zm00001eb430840
2. succinate semialdehyde + H2O + NAD+ => succinate + NADH + 2 H+ (EC 1.2.1.24; SUCCINATE-SEMIALDEHYDE-DEHYDROGENASE-RXN)
   enzyme: succinate-semialdehyde dehydrogenase (NAD(+)), encoded by Zm00001eb182460, Zm00001eb207050, Zm00001eb233300

Genes (17): Zm00001eb070860, Zm00001eb091810, Zm00001eb093190, Zm00001eb134040, Zm00001eb171190, Zm00001eb187830, Zm00001eb193020, Zm00001eb233590, Zm00001eb233600, Zm00001eb281980, Zm00001eb307840, Zm00001eb339140, Zm00001eb361930, Zm00001eb430840, Zm00001eb182460, Zm00001eb207050, Zm00001eb233300

Identifier: PWY-6535
Synonyms: γ-amino-butyrate shunt; GABA degradation; 4-aminobutyrate degradation I; 4-aminobutanoic acid degradation I
Pathway class: 4-Aminobutanoate Degradation
Linked pathways: 4-aminobutanoate -> putrescine degradation I -> putrescine degradation II; succinate -> TCA cycle I (prokaryotic)
Evidence in the reference record: experimental

Summary (from the reference record of this pathway):
General Background 4-aminobutanoate (GABA) is the major inhibitory neurotransmitter in the mammalian brain. Recent findings suggest that GABA has a role as a signal molecule in plants as well [PMID 15003233]. In animals and plants GABA is produced by the cytosolic enzyme glutamate decarboxylase. The most common path for GABA degradation involves transamination to succinate semialdehyde, followed by oxidation to succinate. Diiferent variants of both enzymes are known. The amino-group acceptor for the transamination can be either 2-oxoglutarate (e.g. in mammalian brain [PMID 13044808]) or pyruvate (e.g. in the plant Arabidopsis thaliana ler ). Different variants of the second enzyme, succinate semialdehyde dehydrogenase, were shown to possess different cofactor requirement, for either NAD+, NADP+, or NAD(P)+. The action of glutamate decarboxylase, γ-aminobutyrate aminotransferase and succinate semialdehyde dehydrogenase, combined, defines a short pathway known as the "GABA shunt", since it can channel glutamate into the TCA cycle I (prokaryotic), bypassing two steps of that cycle. While there is no evidence for a special role for GABA in bacteria, the capabillity to degrade it exists in many strains. GABA is present in the environment as a product of plant and animal tissue decay, and many bacteria can synthesize GABA as an intermediate in the degradation of putrescine (see putrescine degradation). The first indication for a bacterial pathway for GABA degradation was found in Pseudomonas fluorescens [PMID 13654294, 13654295]. While some organisms, like Pseudomonas fluorescens, can grow on GABA as the sole carbon and nitrogen source, others, such as Bacillus subtilis, can grow on it only as a nitrogen source [PMID 8951816, 12123465]. About This Pathway This variant of the pathway includes a 2-oxoglutarate-dependent 4-aminobutyrate transaminase and an NAD+-dependent dehydrogenase. This combination of enzymes has been documented in bacteria and animals and in some plants. The transaminase found in animals and bacteria utilizes 2-oxoglutarate (e.g. in mammalian brain [PMID 13044808]). While this form of enzyme appears to be a minor form in plants, studies of ripening tomatoes have shown that in this plant 2-oxoglutarate-dependent activity is significantly higher (4200 times) than pyruvate-dependent activity [PMID 18713763]. Regarding the hydrogenase, NAD-specific variant have been studied from many bacteria, fungi, plants and animals [PMID 6995433, 18713763, 3190233].
